# Protein biosynthesis > mRNA quality control > NGD No-Go Decay > Ribosome-associated Quality Control (RQC) complex > E3 ubiquitin ligase component LTN1

Organism: Sorghum bicolor
Source: MapMan bin assignment (PLAZA 5.0)

Genes assigned to this bin (1):
- LOC8085627 (E3 ubiquitin-protein ligase listerin)

Identifier: 17.3.3.2.1
Parent bin: Protein biosynthesis > mRNA quality control > NGD No-Go Decay > Ribosome-associated Quality Control (RQC) complex
